XMP biosynthesis via de novo pathway in Glareola pratincola

Class: Purine metabolism. Proteins placed by automatic annotation (unreviewed entries).

Sub-pathway: XMP from IMP
Step 1 of 1: IMP dehydrogenase (EC 1.1.1.205). Genes: Impdh2 (GLAPRA_R05195, A0A7L4MGN8)
  IMP + NAD(+) + H2O = XMP + NADH + H(+) [RHEA:11708]
